Arginine biosynthesis in Sulfuricaulis limicola HA5

Genome GCF_002355735.1 (Gammaproteobacteria); 11 of 12 orthologous groups present.

- ArgA, N-acetylglutamate synthase (COG1246; EC 2.3.1.1): SCL_RS10300 (WP_197702601.1, 165 aa)
- ArgJ, Glutamate N-acetyltransferase (ornithine transacetylase) (COG1364; EC 2.3.1.1;EC 2.3.1.35): SCL_RS02750 (WP_096359781.1, 406 aa)
- ArgB, N-acetylglutamate kinase (COG0548; EC 2.7.2.8): SCL_RS03440 (WP_096359927.1, 298 aa)
- ArgC, N-acetyl-gamma-glutamylphosphate reductase (COG0002; EC 1.2.1.38): SCL_RS11565 (WP_096361346.1, 343 aa)
- ArgD, Acetylornithine aminotransferase (COG4992; EC 2.6.1.11;EC 2.6.1.17): SCL_RS03895 (WP_096360008.1, 392 aa)
- ArgE, Acetylornithine deacetylase (COG0624; EC 3.5.1.16): SCL_RS06505 (WP_096360464.1, 379 aa)
- CarA, Carbamoylphosphate synthase small subunit (COG0505; EC 6.3.5.5): SCL_RS10205 (WP_096361116.1, 397 aa)
- CarB, Carbamoylphosphate synthase large subunit (COG0458; EC 6.3.5.5): SCL_RS05935 (WP_096360360.1, 347 aa), SCL_RS10200 (WP_096361115.1, 1078 aa)
- ArgF, Ornithine carbamoyltransferase (COG0078; EC 2.1.3.3): SCL_RS03890 (WP_096360007.1, 305 aa)
- ArgG, Argininosuccinate synthase (COG0137; EC 6.3.4.5): SCL_RS03930 (WP_096360014.1, 406 aa)
- ArgH, Argininosuccinate lyase (COG0165; EC 4.3.2.1): SCL_RS03165 (WP_096359881.1, 467 aa)
Not found in this genome: ArgD (COG0160)
